Gut microbiome atlas model msp_1850: Thiamine metabolism
Organism: unclassified Ruminococcaceae (metagenomic species pangenome msp_1850)
8 reactions.
The model file names no subsystems; reactions are grouped by the subsystem or pathway that their identifiers have in BiGG, VMH, KEGG or MetaCyc, so a group may be only a fragment of its pathway.

reaction | equation | compartment | EC | gene rule | PMID
rxn02484: ATP:4-amino-5-hydroxymethyl-2-methylpyrimidine 5-phosphotransferase | ATP + Toxopyrimidine => ADP + 4-Amino-5-phosphomethyl-2-methylpyrimidine | cytosol | 2.7.1.49 | - | -
rxn03108: ATP:4-amino-2-methyl-5-phosphomethylpyrimidine phosphotransferase | ATP + 4-Amino-5-phosphomethyl-2-methylpyrimidine <=> ADP + 4-Amino-2-methyl-5-diphosphomethylpyrimidine | cytosol | 2.7.4.7 | - | -
rxn02305: 2-Methyl-4-amino-5-hydroxymethylpyrimidine-diphosphate:4-methyl-5- | H+ + 4-Methyl-5--2-phosphoethyl-thiazole + 4-Amino-2-methyl-5-diphosphomethylpyrimidine <=> PPi + Thiamine phosphate | cytosol | 2.5.1.3 | - | -
rxn01539: thiamin phosphatase, extracellular | H2O + Thiamine phosphate => Phosphate + H+ + Thiamin | cytosol | 3.1.3.-, 3.1.3.2 | - | -
rxn00440: ATP:thiamin pyrophosphotransferase | ATP + Thiamin => AMP + TPP | cytosol | 2.7.6.2 | - | -
rxn00436: Thiamin diphosphate phosphohydrolase | H2O + TPP => Phosphate + H+ + Thiamine phosphate | cytosol | 3.6.1.15 | - | -
rxn03909: 1-Deoxy-D-xylulose-5-phosphate pyruvate-lyase (carboxylating) | Pyruvate + H+ + Glyceraldehyde3-phosphate => CO2 + 1-deoxy-D-xylulose5-phosphate | cytosol | 2.2.1.7 | - | -
rxn07292: L-cysteine:[ThiI] sulfurtransferase | L-Cysteine + C15811 <=> L-Alanine + C15812 | cytosol | 2.8.1.7 | - | -